One subsystem of EMBL GEMs Carnobacterium pleistocenium FTR1, a genome-scale metabolic model of Carnobacterium pleistocenium FTR1: 6 reactions and 4 genes.
The model file names no subsystems; reactions are grouped by the subsystem or pathway that their identifiers have in BiGG, VMH, KEGG or MetaCyc, so a group may be only a fragment of its pathway.

1. Alanine racemase, EC 5.1.1.1
   L-Alanine <-> D-Alanine  (cytosol)
   Genes: WP_035054657.1

2. L-asparaginase, EC 3.5.1.38
   L-Asparagine + H2O -> L-Aspartate + Ammonium  (periplasm)

3. E L-alanine-alpha-keto acid aminotransferase, EC 2.6.1.12
   L-Alanine + Oxaloacetate <-> L-Aspartate + Pyruvate  (cytosol)

4. Asparagine synthase (glutamine-hydrolysing), EC 6.3.5.4
   L-Aspartate + ATP + L-Glutamine + H2O -> AMP + L-Asparagine + L-Glutamate + H+ + Diphosphate  (cytosol)
   Genes: WP_035050973.1

5. L-asparaginase, EC 3.5.1.38
   L-Asparagine + H2O -> L-Aspartate + Ammonium  (cytosol)
   Genes: WP_035051486.1

6. L-aspartase, EC 4.3.1.1
   L-Aspartate -> Fumarate + Ammonium  (cytosol)
   Genes: WP_035054606.1

Genes: WP_035054657.1, WP_035051486.1, WP_035050973.1, WP_035054606.1

Subsystem: Alanine and Aspartate Metabolism